Sphingolipid metabolism in Chunga burmeisteri

Class: Lipid metabolism. Proteins placed by automatic annotation (unreviewed entries).

Member: sphingomyelin phosphodiesterase (EC 3.1.4.12). Genes: Smpd3 (CHUBUR_R06658, A0A7K5GC80)
  a sphingomyelin + H2O = phosphocholine + an N-acylsphing-4-enine + H(+) [RHEA:19253]
  an N-(acyl)-sphingosylphosphocholine + H2O = an N-acyl-sphingoid base + phosphocholine + H(+) [RHEA:45300]
  1-hexadecanoyl-sn-glycero-3-phosphocholine + H2O = 1-hexadecanoyl-sn-glycerol + phosphocholine + H(+) [RHEA:41119]
  1-O-octadecyl-sn-glycero-3-phosphocholine + H2O = 1-O-octadecyl-sn-glycerol + phosphocholine + H(+) [RHEA:39923]
  a sphingosylphosphocholine + H2O = a sphingoid base + phosphocholine + H(+) [RHEA:45296]
  N-(hexadecanoyl)-sphing-4-enine-1-phosphocholine + H2O = N-hexadecanoylsphing-4-enine + phosphocholine + H(+) [RHEA:45644]
  N-(tetracosanoyl)-sphing-4-enine-1-phosphocholine + H2O = N-tetracosanoyl-sphing-4-enine + phosphocholine + H(+) [RHEA:45324]
  N-(15Z-tetracosenoyl)sphing-4-enine-1-phosphocholine + H2O = N-(15Z-tetracosenoyl)-sphing-4-enine + phosphocholine + H(+) [RHEA:45320]
Member: ceramidase (EC 3.5.1.23). Genes: Acer3 (CHUBUR_R02335, A0A7K5GM20), Acer1 (CHUBUR_R14136, A0A7K5GV55), Acer2 (CHUBUR_R02945, A0A7K5GVB7)
  an N-acylsphing-4-enine + H2O = sphing-4-enine + a fatty acid [RHEA:20856]
  N-(9Z-octadecenoyl)-sphing-4-enine + H2O = sphing-4-enine + (9Z)-octadecenoate [RHEA:41299]
  an N-acylsphinganine + H2O = sphinganine + a fatty acid [RHEA:33551]
Member. Genes: Cers3 (CHUBUR_R13872, A0A7K5G8E7), Cers5 (CHUBUR_R11412, A0A7K5GLM8), Cers6 (CHUBUR_R03812, A0A7K5GQS2), Cers1 (CHUBUR_R11280, A0A7K5GXP7), Cers4 (CHUBUR_R14462, A0A7K5GYR3), Cers2 (CHUBUR_R09869, A0A7K5H4J6)
  sphinganine + octadecanoyl-CoA = N-(octadecanoyl)-sphinganine + CoA + H(+) [RHEA:36547]
Member. Genes: Ugcg (CHUBUR_R08843, A0A7K5GVP7)
  N-(9Z-octadecenoyl)-sphing-4-enine + UDP-alpha-D-xylose = beta-D-xylosyl-(1<->1')-N-(9Z-octadecenoyl)-sphing-4-enine + UDP + H(+) [RHEA:70247]
  UDP-alpha-D-xylose + an N-acylsphing-4-enine = a beta-D-xylosyl-(1<->1')-N-acylsphing-4-enine + UDP + H(+) [RHEA:70243]
Other members. Genes: Sptssb_1 (CHUBUR_R13036, A0A7K5GEX7), Sptssb_0 (CHUBUR_R05204, A0A7K5GEY9)
